Organism: Methanobrevibacter cuticularis. Proteins placed by automatic annotation (unreviewed entries).

Sub-pathway: D-ribose 5-phosphate from D-ribulose 5-phosphate (non-oxidative stage)
Step 1 of 1: ribose-5-phosphate isomerase (EC 5.3.1.6). Genes: rpiA (MBCUT_10160, A0A166E0P5)
  aldehydo-D-ribose 5-phosphate = D-ribulose 5-phosphate [RHEA:14657]

Pathway: pentose phosphate pathway (carbohydrate degradation) in Methanobrevibacter cuticularis.
